Organism: Avicennia marina
Source: MapMan bin assignment (PLAZA 5.0)

Genes assigned to this bin (1):
- MSTRG.9971

MapMan bin: RNA biosynthesis > RNA polymerase II-dependent transcription > transcription elongation > PAF1C transcription initiation and elongation complex > component CDC73/PHP
Identifier: 15.3.5.1.5
Parent bin: RNA biosynthesis > RNA polymerase II-dependent transcription > transcription elongation > PAF1C transcription initiation and elongation complex
